Organism: Petunia axillaris
Source: MapMan bin assignment (PLAZA 5.0)

Genes assigned to this bin (1):
- Peaxi162Scf00045g00144

MapMan bin: Multi-process regulation > phosphatidylinositol and inositol phosphate system > biosynthesis > phosphatidylinositol synthase (PIS)
Identifier: 27.5.1.1
Parent bin: Multi-process regulation > phosphatidylinositol and inositol phosphate system > biosynthesis
